# Protein translocation > endoplasmic reticulum > co-translational insertion system > SRP (signal recognition particle) receptor complex

Organism: Lotus japonicus
Source: MapMan bin assignment (PLAZA 5.0)

Protein translocation > endoplasmic reticulum > co-translational insertion system > SRP (signal recognition particle) receptor complex > component SR-alpha (2):
Lj6g0013054 Lj4g0021489

Protein translocation > endoplasmic reticulum > co-translational insertion system > SRP (signal recognition particle) receptor complex > component SR-beta (1):
- Lj2g0023712

Identifier: 23.3.1.2
Parent bin: Protein translocation > endoplasmic reticulum > co-translational insertion system
Child terms with annotated genes: Protein translocation > endoplasmic reticulum > co-translational insertion system > SRP (signal recognition particle) receptor complex > component SR-alpha (2); Protein translocation > endoplasmic reticulum > co-translational insertion system > SRP (signal recognition particle) receptor complex > component SR-beta (1)
